Photosynthesis > calvin cycle > ribulose-1,5-bisphosphat carboxylase/oxygenase (RuBisCo) activity > regulation > ATP-dependent activase
Arabidopsis thaliana, MapMan bin assignment (Mercator4 X4, Ensembl Plants 39)

Identifier: 1.2.1.3.2
Parent bin: Photosynthesis > calvin cycle > ribulose-1,5-bisphosphat carboxylase/oxygenase (RuBisCo) activity > regulation

Genes assigned to this bin (1):
- RCA (rubisco activase)
